Peptidoglycan biosynthesis in Pararobbsia alpina

Class: Cell wall biogenesis. Proteins placed by automatic annotation (unreviewed entries).

Member: D-alanine--D-alanine ligase (EC 6.3.2.4). Genes: ddl_2 (LMG28138_00424, A0A6S7AWA3)
  2 D-alanine + ATP = D-alanyl-D-alanine + ADP + phosphate + H(+) [RHEA:11224]
Member: UDP-N-acetylmuramate dehydrogenase (EC 1.3.1.98). Genes: murB (LMG28138_00244, A0A6S7ATV0)
  UDP-N-acetyl-alpha-D-muramate + NADP(+) = UDP-N-acetyl-3-O-(1-carboxyvinyl)-alpha-D-glucosamine + NADPH + H(+) [RHEA:12248]
Member: glutamate racemase (EC 5.1.1.3). Genes: murI (LMG28138_02202, A0A6S7B334)
  L-glutamate = D-glutamate [RHEA:12813]
Member: UDP-N-acetylmuramoyl-L-alanine--D-glutamate ligase (EC 6.3.2.9). Genes: murD (LMG28138_00428, A0A6S7B2L4)
  UDP-N-acetyl-alpha-D-muramoyl-L-alanine + D-glutamate + ATP = UDP-N-acetyl-alpha-D-muramoyl-L-alanyl-D-glutamate + ADP + phosphate + H(+) [RHEA:16429]
Member: UDP-N-acetylglucosamine 1-carboxyvinyltransferase (EC 2.5.1.7). Genes: murA (LMG28138_03987, A0A6S7BCX6)
  phosphoenolpyruvate + UDP-N-acetyl-alpha-D-glucosamine = UDP-N-acetyl-3-O-(1-carboxyvinyl)-alpha-D-glucosamine + phosphate [RHEA:18681]
Member: UDP-N-acetylmuramate--L-alanine ligase (EC 6.3.2.8). Genes: murC (LMG28138_00425, A0A6S7AZT3)
  UDP-N-acetyl-alpha-D-muramate + L-alanine + ATP = UDP-N-acetyl-alpha-D-muramoyl-L-alanine + ADP + phosphate + H(+) [RHEA:23372]
Member: UDP-N-acetylmuramoyl-L-alanyl-D-glutamate--2,6-diaminopimelate ligase (EC 6.3.2.13). Genes: murE (LMG28138_00431, A0A6S7ATU1)
  UDP-N-acetyl-alpha-D-muramoyl-L-alanyl-D-glutamate + meso-2,6-diaminopimelate + ATP = UDP-N-acetyl-alpha-D-muramoyl-L-alanyl-gamma-D-glutamyl-meso-2,6-diaminopimelate + ADP + phosphate + H(+) [RHEA:23676]
Member: peptidoglycan glycosyltransferase (EC 2.4.99.28). Genes: mtgA (LMG28138_00371, A0A6S7ATI9), ftsW (LMG28138_00427, A0A6S7ATR6), mrdB (LMG28138_00753, A0A6S7AXY9), mrcA_1 (LMG28138_03959, A0A6S7BCZ4), mrcA_2 (LMG28138_04138, A0A6S7BDN1)
  [GlcNAc-(1->4)-Mur2Ac(oyl-L-Ala-gamma-D-Glu-L-Lys-D-Ala-D-Ala)](n)-di-trans,octa-cis-undecaprenyl diphosphate + beta-D-GlcNAc-(1->4)-Mur2Ac(oyl-L-Ala-gamma-D-Glu-L-Lys-D-Ala-D-Ala)-di-trans,octa-cis-undecaprenyl diphosphate = [GlcNAc-(1->4)-Mur2Ac(oyl-L-Ala-gamma-D-Glu-L-Lys-D-Ala-D-Ala)](n+1)-di-trans,octa-cis-undecaprenyl diphosphate + di-trans,octa-cis-undecaprenyl diphosphate + H(+) [RHEA:23708]
Member: UDP-N-acetylmuramoyl-tripeptide--D-alanyl-D-alanine ligase (EC 6.3.2.10). Genes: murF (LMG28138_00430, A0A6S7AZU3)
  D-alanyl-D-alanine + UDP-N-acetyl-alpha-D-muramoyl-L-alanyl-gamma-D-glutamyl-meso-2,6-diaminopimelate + ATP = UDP-N-acetyl-alpha-D-muramoyl-L-alanyl-gamma-D-glutamyl-meso-2,6-diaminopimeloyl-D-alanyl-D-alanine + ADP + phosphate + H(+) [RHEA:28374]
Member: phospho-N-acetylmuramoyl-pentapeptide-transferase (EC 2.7.8.13). Genes: mraY (LMG28138_00429, A0A6S7AWB2)
  UDP-N-acetyl-alpha-D-muramoyl-L-alanyl-gamma-D-glutamyl-meso-2,6-diaminopimeloyl-D-alanyl-D-alanine + di-trans,octa-cis-undecaprenyl phosphate = di-trans,octa-cis-undecaprenyl diphospho-N-acetyl-alpha-D-muramoyl-L-alanyl-D-glutamyl-meso-2,6-diaminopimeloyl-D-alanyl-D-alanine + UMP [RHEA:28386]
Member: undecaprenyldiphospho-muramoylpentapeptide beta-N-acetylglucosaminyltransferase (EC 2.4.1.227). Genes: murG (LMG28138_00426, A0A6S7ATS9)
  di-trans,octa-cis-undecaprenyl diphospho-N-acetyl-alpha-D-muramoyl-L-alanyl-D-glutamyl-meso-2,6-diaminopimeloyl-D-alanyl-D-alanine + UDP-N-acetyl-alpha-D-glucosamine = di-trans,octa-cis-undecaprenyl diphospho-[N-acetyl-alpha-D-glucosaminyl-(1->4)]-N-acetyl-alpha-D-muramoyl-L-alanyl-D-glutamyl-meso-2,6-diaminopimeloyl-D-alanyl-D-alanine + UDP + H(+) [RHEA:31227]
Other members. Genes: penA (LMG28138_00432, A0A6S7ATS6), murJ (LMG28138_00239, A0A6S7ATU0), dacC (LMG28138_02673, A0A6S7BJ34), mrdA (LMG28138_00752, A0A6S7C1T0)
